MapMan bin: Amino acid metabolism > degradation > branched-chain amino acid > acyl-CoA dehydrogenase oxidation > ETF electron transfer flavoprotein heterodimer > subunit beta
Species: Aquilegia oxysepala
Database: MapMan bin assignment (PLAZA 5.0)
Identifier: 4.2.7.8.1.2
Parent bin: Amino acid metabolism > degradation > branched-chain amino acid > acyl-CoA dehydrogenase oxidation > ETF electron transfer flavoprotein heterodimer

Genes assigned to this bin (1):
- Aqoxy5G00253
